L-arginine degradation via ADI pathway in Nocardia colli

Class: Amino-acid degradation. Proteins placed by automatic annotation (unreviewed entries).

Sub-pathway: carbamoyl phosphate from L-arginine
Step 1 of 2: arginine deiminase (EC 3.5.3.6). Genes: arcA (F3087_12545, A0A5N0EJ26)
  L-arginine + H2O = L-citrulline + NH4(+) [RHEA:19597]
